Thiamine diphosphate biosynthesis in Penicillium camemberti FM 013

Class: Cofactor biosynthesis. Proteins placed by automatic annotation (unreviewed entries).

Sub-pathway: thiamine diphosphate from thiamine
Step 1 of 1: thiamine diphosphokinase (EC 2.7.6.2). Genes: PCAMFM013_S032g000095 (A0A0G4PRK3)
  thiamine + ATP = thiamine diphosphate + AMP + H(+) [RHEA:11576]

Sub-pathway: thiamine phosphate from 4-amino-2-methyl-5-diphosphomethylpyrimidine and 4-methyl-5-(2-phosphoethyl)-thiazole
Step 1 of 1: thiamine phosphate synthase (EC 2.5.1.3); hydroxyethylthiazole kinase (EC 2.7.1.50). Genes: PCAMFM013_S014g000220 (A0A0G4PG88)
  2-[(2R,5Z)-2-carboxy-4-methylthiazol-5(2H)-ylidene]ethyl phosphate + 4-amino-2-methyl-5-(diphosphooxymethyl)pyrimidine + 2 H(+) = thiamine phosphate + CO2 + diphosphate [RHEA:47844]
  2-(2-carboxy-4-methylthiazol-5-yl)ethyl phosphate + 4-amino-2-methyl-5-(diphosphooxymethyl)pyrimidine + 2 H(+) = thiamine phosphate + CO2 + diphosphate [RHEA:47848]
  4-methyl-5-(2-phosphooxyethyl)-thiazole + 4-amino-2-methyl-5-(diphosphooxymethyl)pyrimidine + H(+) = thiamine phosphate + diphosphate [RHEA:22328]
  5-(2-hydroxyethyl)-4-methylthiazole + ATP = 4-methyl-5-(2-phosphooxyethyl)-thiazole + ADP + H(+) [RHEA:24212]

Not placed at a step:
Member. Genes: PCAMFM013_S024g000149 (A0A0G4PNF2), PCAMFM013_S025g000164 (A0A0G4PPM4)
  N(6)-(pyridoxal phosphate)-L-lysyl-[4-amino-5-hydroxymethyl-2-methylpyrimidine phosphate synthase] + L-histidyl-[4-amino-5-hydroxymethyl-2-methylpyrimidine phosphate synthase] + 2 Fe(3+) + 4 H2O = L-lysyl-[4-amino-5-hydroxymethyl-2-methylpyrimidine phosphate synthase] + (2S)-2-amino-5-hydroxy-4-oxopentanoyl-[4-amino-5-hydroxymethyl-2-methylpyrimidine phosphate synthase] + 4-amino-2-methyl-5-(phosphooxymethyl)pyrimidine + 3-oxopropanoate + 2 Fe(2+) + 2 H(+) [RHEA:65756]
